Glycosylphosphatidylinositol (GPI)-anchor biosynthesis in Homo sapiens
Subsystem of ecHepG2_batch (ecModels, ecHepG2), a genome-scale metabolic model of Homo sapiens. It holds 76 reactions and 23 genes.

- PI pool + UDP-N-acetylglucosamine -> pmet_HMR_8379 in the cytosol. (arm), encoded by PIGQ or PIGH or PIGC or PYURF or PIGA or PIGP.
- pmet_HMR_8379 [cytosol] + 0.00029869 prot_Q9BRB3 [extracellular] -> N-acetyl-D-glucosaminylphosphatidylinositol [cytosol] + UDP [cytosol]. (No1), encoded by PIGQ.
- H2O [cytosol] + N-acetyl-D-glucosaminylphosphatidylinositol [cytosol] + 1.6614e-07 prot_Q9Y2B2 [extracellular] -> 6-(alpha-D-glucosaminyl)-1-phosphatidyl-1D-myo-inositol [cytosol] + acetate [cytosol]. (No1), encoded by PIGL.
- 6-(alpha-D-glucosaminyl)-1-phosphatidyl-1D-myo-inositol + palmitoyl-CoA -> CoA + glucosaminyl-acylphosphatidylinositol in the cytosol. HMR_8381 (EC 2.3.-.-), encoded by PIGW.
- pmet_HMR_8379 [cytosol] + 0.00029869 prot_Q14442 [extracellular] -> N-acetyl-D-glucosaminylphosphatidylinositol [cytosol] + UDP [cytosol]. (No2), encoded by PIGH.
- pmet_HMR_8379 [cytosol] + 0.00029869 prot_Q92535 [extracellular] -> N-acetyl-D-glucosaminylphosphatidylinositol [cytosol] + UDP [cytosol]. (No3), encoded by PIGC.
- pmet_HMR_8379 [cytosol] + 0.00029869 prot_Q96I23 [extracellular] -> N-acetyl-D-glucosaminylphosphatidylinositol [cytosol] + UDP [cytosol]. (No4), encoded by PYURF.
- pmet_HMR_8379 [cytosol] + 0.00029869 prot_P37287 [extracellular] -> N-acetyl-D-glucosaminylphosphatidylinositol [cytosol] + UDP [cytosol]. (No5), encoded by PIGA.
- pmet_HMR_8379 [cytosol] + 0.00029869 prot_P57054 [extracellular] -> N-acetyl-D-glucosaminylphosphatidylinositol [cytosol] + UDP [cytosol]. (No6), encoded by PIGP.
- PI pool + UDP-N-acetylglucosamine -> pmet_HMR_7185 in the endoplasmic reticulum. (arm), encoded by PIGQ or PIGH or PIGC or PYURF or PIGA or PIGP.
- 0.00029869 prot_Q9BRB3 [extracellular] + pmet_HMR_7185 [endoplasmic reticulum] -> N-acetyl-D-glucosaminylphosphatidylinositol [endoplasmic reticulum] + UDP [endoplasmic reticulum]. (No1), encoded by PIGQ.
- H2O [endoplasmic reticulum] + N-acetyl-D-glucosaminylphosphatidylinositol [endoplasmic reticulum] + 1.6614e-07 prot_Q9Y2B2 [extracellular] -> 6-(alpha-D-glucosaminyl)-1-phosphatidyl-1D-myo-inositol [endoplasmic reticulum] + acetate [endoplasmic reticulum]. (No1), encoded by PIGL.
- 6-(alpha-D-glucosaminyl)-1-phosphatidyl-1D-myo-inositol + palmitoyl-CoA -> CoA + glucosaminyl-acylphosphatidylinositol in the endoplasmic reticulum. HMR_7187 (EC 2.3.-.-), encoded by PIGW.
- dolichyl-phosphate-D-mannose + glucosaminyl-acylphosphatidylinositol -> pmet_HMR_8383 in the endoplasmic reticulum. (arm), encoded by PIGM or PIGX.
- 5.0875e-08 prot_Q9H3S5 [extracellular] + pmet_HMR_8383 [endoplasmic reticulum] -> dolichyl-phosphate [endoplasmic reticulum] + mgacpail heparan sulfate [endoplasmic reticulum]. (No1), encoded by PIGM.
- dolichyl-phosphate-D-mannose [endoplasmic reticulum] + mgacpail heparan sulfate [endoplasmic reticulum] + 5.0875e-08 prot_Q9NUD9 [extracellular] -> dolichyl-phosphate [endoplasmic reticulum] + m2gacpail heparan sulfate [endoplasmic reticulum]. (No1), encoded by PIGV.
- dolichyl-phosphate-D-mannose [endoplasmic reticulum] + m2gacpail heparan sulfate [endoplasmic reticulum] + 5.0875e-08 prot_Q92521 [extracellular] -> dolichyl-phosphate [endoplasmic reticulum] + m3gacpail heparan sulfate [endoplasmic reticulum]. (No1), encoded by PIGB.
- m3gacpail heparan sulfate + PE-LD pool -> pmet_HMR_8393 in the endoplasmic reticulum. (arm), encoded by PIGF or PIGO or PIGG.
- pmet_HMR_8393 [endoplasmic reticulum] + 2.8935e-08 prot_Q07326 [extracellular] -> 1,2-diacylglycerol-LD-PE pool [endoplasmic reticulum] + em3gacpail heparan sulfate [endoplasmic reticulum]. (No1), encoded by PIGF.
- em3gacpail heparan sulfate + PE-LD pool -> pmet_HMR_8395 in the endoplasmic reticulum. (arm), encoded by PIGF or PIGG.
- 2.8935e-08 prot_Q07326 [extracellular] + pmet_HMR_8395 [endoplasmic reticulum] -> 1,2-diacylglycerol-LD-PE pool [endoplasmic reticulum] + emem2gacpail heparan sulfate [endoplasmic reticulum]. (No1), encoded by PIGF.
- emem2gacpail heparan sulfate [endoplasmic reticulum] + PE-LD pool [endoplasmic reticulum] + 2.8935e-08 prot_O95427 [extracellular] -> 1,2-diacylglycerol-LD-PE pool [endoplasmic reticulum] + gpi heparan sulfate [endoplasmic reticulum]. (No1), encoded by PIGN.
- glycophosphatidylinositol-(GPI)-anchored-protein-precursor + gpi heparan sulfate -> pmet_HMR_8404 in the endoplasmic reticulum. (arm), encoded by PIGS or PIGU or PIGT or PIGK or GPAA1.
- 7.0146e-10 prot_Q96S52 [extracellular] + pmet_HMR_8404 [endoplasmic reticulum] -> gpi [endoplasmic reticulum] + gpi [endoplasmic reticulum]. (No1), encoded by PIGS.
- gpi [endoplasmic reticulum] + H2O [endoplasmic reticulum] + 2.2011e-08 prot_Q75T13 [extracellular] -> dgpi [endoplasmic reticulum] + palmitate [endoplasmic reticulum]. (No1), encoded by PGAP1.
- 7.0146e-10 prot_Q9H490 [extracellular] + pmet_HMR_8404 [endoplasmic reticulum] -> gpi [endoplasmic reticulum] + gpi [endoplasmic reticulum]. (No2), encoded by PIGU.
- 7.0146e-10 prot_Q969N2 [extracellular] + pmet_HMR_8404 [endoplasmic reticulum] -> gpi [endoplasmic reticulum] + gpi [endoplasmic reticulum]. (No3), encoded by PIGT.
- 7.0146e-10 prot_Q92643 [extracellular] + pmet_HMR_8404 [endoplasmic reticulum] -> gpi [endoplasmic reticulum] + gpi [endoplasmic reticulum]. (No4), encoded by PIGK.
- 7.0146e-10 prot_O43292 [extracellular] + pmet_HMR_8404 [endoplasmic reticulum] -> gpi [endoplasmic reticulum] + gpi [endoplasmic reticulum]. (No5), encoded by GPAA1.
- 2.8935e-08 prot_Q5H8A4 [extracellular] + pmet_HMR_8395 [endoplasmic reticulum] -> 1,2-diacylglycerol-LD-PE pool [endoplasmic reticulum] + emem2gacpail heparan sulfate [endoplasmic reticulum]. (No2), encoded by PIGG.
- em3gacpail heparan sulfate [endoplasmic reticulum] + PE-LD pool [endoplasmic reticulum] + 2.8935e-08 prot_O95427 [extracellular] -> 1,2-diacylglycerol-LD-PE pool [endoplasmic reticulum] + em2emgacpail heparan sulfate [endoplasmic reticulum]. (No1), encoded by PIGN.
- dolichyl-phosphate-D-mannose [endoplasmic reticulum] + em2emgacpail heparan sulfate [endoplasmic reticulum] + 5.0875e-08 prot_Q86VD9 [extracellular] -> dolichyl-phosphate [endoplasmic reticulum] + mem2emgacpail heparan sulfate [endoplasmic reticulum]. (No1), encoded by PIGZ.
- glycophosphatidylinositol-(GPI)-anchored-protein-precursor + mem2emgacpail heparan sulfate -> pmet_HMR_8407 in the endoplasmic reticulum. (arm), encoded by PIGS or PIGU or PIGT or PIGK or GPAA1.
- 7.0146e-10 prot_Q96S52 [extracellular] + pmet_HMR_8407 [endoplasmic reticulum] -> gpi [endoplasmic reticulum] + mem2emgacpail [endoplasmic reticulum]. (No1), encoded by PIGS.
- 7.0146e-10 prot_Q9H490 [extracellular] + pmet_HMR_8407 [endoplasmic reticulum] -> gpi [endoplasmic reticulum] + mem2emgacpail [endoplasmic reticulum]. (No2), encoded by PIGU.
- 7.0146e-10 prot_Q969N2 [extracellular] + pmet_HMR_8407 [endoplasmic reticulum] -> gpi [endoplasmic reticulum] + mem2emgacpail [endoplasmic reticulum]. (No3), encoded by PIGT.
- 7.0146e-10 prot_Q92643 [extracellular] + pmet_HMR_8407 [endoplasmic reticulum] -> gpi [endoplasmic reticulum] + mem2emgacpail [endoplasmic reticulum]. (No4), encoded by PIGK.
- 7.0146e-10 prot_O43292 [extracellular] + pmet_HMR_8407 [endoplasmic reticulum] -> gpi [endoplasmic reticulum] + mem2emgacpail [endoplasmic reticulum]. (No5), encoded by GPAA1.
- em2emgacpail heparan sulfate + PE-LD pool -> pmet_HMR_8398 in the endoplasmic reticulum. (arm), encoded by PIGF or PIGG.
- 2.8935e-08 prot_Q07326 [extracellular] + pmet_HMR_8398 [endoplasmic reticulum] -> 1,2-diacylglycerol-LD-PE pool [endoplasmic reticulum] + gpi heparan sulfate [endoplasmic reticulum]. (No1), encoded by PIGF.
- 2.8935e-08 prot_Q5H8A4 [extracellular] + pmet_HMR_8398 [endoplasmic reticulum] -> 1,2-diacylglycerol-LD-PE pool [endoplasmic reticulum] + gpi heparan sulfate [endoplasmic reticulum]. (No2), encoded by PIGG.
- em2emgacpail heparan sulfate + glycophosphatidylinositol-(GPI)-anchored-protein-precursor -> pmet_HMR_8402 in the endoplasmic reticulum. (arm), encoded by PIGS or PIGU or PIGT or PIGK or GPAA1.
- pmet_HMR_8402 [endoplasmic reticulum] + 7.0146e-10 prot_Q96S52 [extracellular] -> em2emgacpail [endoplasmic reticulum] + gpi [endoplasmic reticulum]. (No1), encoded by PIGS.
- em2emgacpail [endoplasmic reticulum] + H2O [endoplasmic reticulum] + 2.2011e-08 prot_Q75T13 [extracellular] -> dem2emgacpail [endoplasmic reticulum] + palmitate [endoplasmic reticulum]. (No1), encoded by PGAP1.
- pmet_HMR_8402 [endoplasmic reticulum] + 7.0146e-10 prot_Q9H490 [extracellular] -> em2emgacpail [endoplasmic reticulum] + gpi [endoplasmic reticulum]. (No2), encoded by PIGU.
- pmet_HMR_8402 [endoplasmic reticulum] + 7.0146e-10 prot_Q969N2 [extracellular] -> em2emgacpail [endoplasmic reticulum] + gpi [endoplasmic reticulum]. (No3), encoded by PIGT.
- pmet_HMR_8402 [endoplasmic reticulum] + 7.0146e-10 prot_Q92643 [extracellular] -> em2emgacpail [endoplasmic reticulum] + gpi [endoplasmic reticulum]. (No4), encoded by PIGK.
- pmet_HMR_8402 [endoplasmic reticulum] + 7.0146e-10 prot_O43292 [extracellular] -> em2emgacpail [endoplasmic reticulum] + gpi [endoplasmic reticulum]. (No5), encoded by GPAA1.
- pmet_HMR_8393 [endoplasmic reticulum] + 2.8935e-08 prot_Q8TEQ8 [extracellular] -> 1,2-diacylglycerol-LD-PE pool [endoplasmic reticulum] + em3gacpail heparan sulfate [endoplasmic reticulum]. (No2), encoded by PIGO.
- pmet_HMR_8393 [endoplasmic reticulum] + 2.8935e-08 prot_Q5H8A4 [extracellular] -> 1,2-diacylglycerol-LD-PE pool [endoplasmic reticulum] + em3gacpail heparan sulfate [endoplasmic reticulum]. (No3), encoded by PIGG.
- m3gacpail heparan sulfate [endoplasmic reticulum] + PE-LD pool [endoplasmic reticulum] + 2.8935e-08 prot_O95427 [extracellular] -> 1,2-diacylglycerol-LD-PE pool [endoplasmic reticulum] + m2emgacpail heparan sulfate [endoplasmic reticulum]. (No1), encoded by PIGN.
- dolichyl-phosphate-D-mannose [endoplasmic reticulum] + m2emgacpail heparan sulfate [endoplasmic reticulum] + 5.0875e-08 prot_Q86VD9 [extracellular] -> dolichyl-phosphate [endoplasmic reticulum] + m3emgacpail heparan sulfate [endoplasmic reticulum]. (No1), encoded by PIGZ.
- m3emgacpail heparan sulfate + PE-LD pool -> pmet_HMR_8401 in the endoplasmic reticulum. (arm), encoded by PIGF or PIGO or PIGG.
- 2.8935e-08 prot_Q07326 [extracellular] + pmet_HMR_8401 [endoplasmic reticulum] -> 1,2-diacylglycerol-LD-PE pool [endoplasmic reticulum] + mem2emgacpail heparan sulfate [endoplasmic reticulum]. (No1), encoded by PIGF.
- 2.8935e-08 prot_Q8TEQ8 [extracellular] + pmet_HMR_8401 [endoplasmic reticulum] -> 1,2-diacylglycerol-LD-PE pool [endoplasmic reticulum] + mem2emgacpail heparan sulfate [endoplasmic reticulum]. (No2), encoded by PIGO.
- 2.8935e-08 prot_Q5H8A4 [extracellular] + pmet_HMR_8401 [endoplasmic reticulum] -> 1,2-diacylglycerol-LD-PE pool [endoplasmic reticulum] + mem2emgacpail heparan sulfate [endoplasmic reticulum]. (No3), encoded by PIGG.
- m2emgacpail heparan sulfate + PE-LD pool -> pmet_HMR_8396 in the endoplasmic reticulum. (arm), encoded by PIGF or PIGO or PIGG.
- 2.8935e-08 prot_Q07326 [extracellular] + pmet_HMR_8396 [endoplasmic reticulum] -> 1,2-diacylglycerol-LD-PE pool [endoplasmic reticulum] + em2emgacpail heparan sulfate [endoplasmic reticulum]. (No1), encoded by PIGF.
- 2.8935e-08 prot_Q8TEQ8 [extracellular] + pmet_HMR_8396 [endoplasmic reticulum] -> 1,2-diacylglycerol-LD-PE pool [endoplasmic reticulum] + em2emgacpail heparan sulfate [endoplasmic reticulum]. (No2), encoded by PIGO.
- 2.8935e-08 prot_Q5H8A4 [extracellular] + pmet_HMR_8396 [endoplasmic reticulum] -> 1,2-diacylglycerol-LD-PE pool [endoplasmic reticulum] + em2emgacpail heparan sulfate [endoplasmic reticulum]. (No3), encoded by PIGG.
- glycophosphatidylinositol-(GPI)-anchored-protein-precursor + m3gacpail heparan sulfate -> pmet_HMR_8406 in the endoplasmic reticulum. (arm), encoded by PIGS or PIGU or PIGT or PIGK or GPAA1.
- 7.0146e-10 prot_Q96S52 [extracellular] + pmet_HMR_8406 [endoplasmic reticulum] -> gpi [endoplasmic reticulum] + m3gacpail [endoplasmic reticulum]. (No1), encoded by PIGS.
- 7.0146e-10 prot_Q9H490 [extracellular] + pmet_HMR_8406 [endoplasmic reticulum] -> gpi [endoplasmic reticulum] + m3gacpail [endoplasmic reticulum]. (No2), encoded by PIGU.
- 7.0146e-10 prot_Q969N2 [extracellular] + pmet_HMR_8406 [endoplasmic reticulum] -> gpi [endoplasmic reticulum] + m3gacpail [endoplasmic reticulum]. (No3), encoded by PIGT.
- 7.0146e-10 prot_Q92643 [extracellular] + pmet_HMR_8406 [endoplasmic reticulum] -> gpi [endoplasmic reticulum] + m3gacpail [endoplasmic reticulum]. (No4), encoded by PIGK.
- 7.0146e-10 prot_O43292 [extracellular] + pmet_HMR_8406 [endoplasmic reticulum] -> gpi [endoplasmic reticulum] + m3gacpail [endoplasmic reticulum]. (No5), encoded by GPAA1.
- m2gacpail heparan sulfate [endoplasmic reticulum] + PE-LD pool [endoplasmic reticulum] + 2.8935e-08 prot_O95427 [extracellular] -> 1,2-diacylglycerol-LD-PE pool [endoplasmic reticulum] + memgacpail heparan sulfate [endoplasmic reticulum]. (No1), encoded by PIGN.
- dolichyl-phosphate-D-mannose [endoplasmic reticulum] + memgacpail heparan sulfate [endoplasmic reticulum] + 5.0875e-08 prot_Q92521 [extracellular] -> dolichyl-phosphate [endoplasmic reticulum] + m2emgacpail heparan sulfate [endoplasmic reticulum]. (No1), encoded by PIGB.
- mgacpail heparan sulfate [endoplasmic reticulum] + PE-LD pool [endoplasmic reticulum] + 2.8935e-08 prot_O95427 [extracellular] -> 1,2-diacylglycerol-LD-PE pool [endoplasmic reticulum] + emgacpail heparan sulfate [endoplasmic reticulum]. (No1), encoded by PIGN.
- dolichyl-phosphate-D-mannose [endoplasmic reticulum] + emgacpail heparan sulfate [endoplasmic reticulum] + 5.0875e-08 prot_Q9NUD9 [extracellular] -> dolichyl-phosphate [endoplasmic reticulum] + memgacpail heparan sulfate [endoplasmic reticulum]. (No1), encoded by PIGV.
- pmet_HMR_8383 [endoplasmic reticulum] + 5.0875e-08 prot_Q8TBF5 [extracellular] -> dolichyl-phosphate [endoplasmic reticulum] + mgacpail heparan sulfate [endoplasmic reticulum]. (No2), encoded by PIGX.
- 0.00029869 prot_Q14442 [extracellular] + pmet_HMR_7185 [endoplasmic reticulum] -> N-acetyl-D-glucosaminylphosphatidylinositol [endoplasmic reticulum] + UDP [endoplasmic reticulum]. (No2), encoded by PIGH.
- 0.00029869 prot_Q92535 [extracellular] + pmet_HMR_7185 [endoplasmic reticulum] -> N-acetyl-D-glucosaminylphosphatidylinositol [endoplasmic reticulum] + UDP [endoplasmic reticulum]. (No3), encoded by PIGC.
- 0.00029869 prot_Q96I23 [extracellular] + pmet_HMR_7185 [endoplasmic reticulum] -> N-acetyl-D-glucosaminylphosphatidylinositol [endoplasmic reticulum] + UDP [endoplasmic reticulum]. (No4), encoded by PYURF.
- 0.00029869 prot_P37287 [extracellular] + pmet_HMR_7185 [endoplasmic reticulum] -> N-acetyl-D-glucosaminylphosphatidylinositol [endoplasmic reticulum] + UDP [endoplasmic reticulum]. (No5), encoded by PIGA.
- 0.00029869 prot_P57054 [extracellular] + pmet_HMR_7185 [endoplasmic reticulum] -> N-acetyl-D-glucosaminylphosphatidylinositol [endoplasmic reticulum] + UDP [endoplasmic reticulum]. (No6), encoded by PIGP.